Organism: Microdochium bolleyi. Proteins placed by automatic annotation (unreviewed entries).

Sub-pathway: AMP from IMP
Step 1 of 2: adenylosuccinate synthase (EC 6.3.4.4). Genes: Micbo1qcDRAFT_192962 (A0A136JG46)
  IMP + L-aspartate + GTP = N(6)-(1,2-dicarboxyethyl)-AMP + GDP + phosphate + 2 H(+) [RHEA:15753]

Pathway: AMP biosynthesis via de novo pathway (purine metabolism) in Microdochium bolleyi.
